MapMan bin: protein > postranslational modification > kinase;DNA
Species: Chlamydomonas reinhardtii
Database: MapMan bin assignment (MapMan 3, JGI v5.5)
Parent bin: protein > postranslational modification
Child terms with annotated genes: protein > postranslational modification > kinase;DNA > repair (1); protein > postranslational modification > kinase;DNA > synthesis/chromatin structure (1)

protein > postranslational modification > kinase;DNA > repair (1):
CHLRE_13g564350v5

protein > postranslational modification > kinase;DNA > synthesis/chromatin structure (1):
CHLRE_10g463450v5
